Organism: Tolypocladium capitatum. Proteins placed by automatic annotation (unreviewed entries).

Sub-pathway: protoheme from protoporphyrin-IX
Step 1 of 1: protoporphyrin ferrochelatase (EC 4.98.1.1). Genes: TCAP_04076 (A0A2K3QEM4)
  heme b + 2 H(+) = protoporphyrin IX + Fe(2+) [RHEA:22584]

Pathway: protoheme biosynthesis (porphyrin-containing compound metabolism) in Tolypocladium capitatum.
